# DNA replication - Pseudomonas hefeiensis
KEGG pathway phef03030
Organism: Pseudomonas hefeiensis (Prokaryotes > Bacteria > other Gammaproteobacteria > Pseudomonas)
Genes are placed on KEGG's reference pathway by orthology. The organism may not use every step.
Class: Genetic Information Processing > Replication and repair

Genes:
- dnaQ (PSH57_13255): DNA polymerase III subunit epsilon [K02342; EC 2.7.7.7]
- PSH57_15915: 3'-5' exonuclease [K02342; EC 2.7.7.7]
- PSH57_25030: 3'-5' exonuclease [K02342; EC 2.7.7.7]
- PSH57_26480: 3'-5' exonuclease [K02342; EC 2.7.7.7]
- dnaE (PSH57_23045): DNA polymerase III subunit alpha [K02337; EC 2.7.7.7]
- dnaX (PSH57_19605): DNA polymerase III subunit gamma/tau [K02343; EC 2.7.7.7]
- PSH57_08085: DNA polymerase III subunit delta' [K02341; EC 2.7.7.7]
- holA (PSH57_03590): DNA polymerase III subunit delta [K02340; EC 2.7.7.7]
- PSH57_05375: DNA polymerase III subunit chi [K02339; EC 2.7.7.7]
- dnaN (PSH57_00010): DNA polymerase III subunit beta [K02338; EC 2.7.7.7]
- dnaB (PSH57_02880): replicative DNA helicase [K02314; EC 5.6.2.3]
- dnaG (PSH57_26305): DNA primase [K02316; EC 2.7.7.101]
- PSH57_18530: single-stranded DNA-binding protein [K03111]
- PSH57_25750: single-stranded DNA-binding protein [K03111]
- rnhA (PSH57_13250): ribonuclease HI [K03469; EC 3.1.26.4]
- rnhB (PSH57_23050): ribonuclease HII [K03470; EC 3.1.26.4]
- polA (PSH57_00205): DNA polymerase I [K02335; EC 2.7.7.7]
- ligA (PSH57_19640): NAD-dependent DNA ligase LigA [K01972; EC 6.5.1.2]
- ligB (PSH57_26860): NAD-dependent DNA ligase LigB [K01972; EC 6.5.1.2]
